Organism: Halobacillus karajensis. Proteins placed by automatic annotation (unreviewed entries).

Sub-pathway: L-isoleucine from 2-oxobutanoate
Step 1 of 4: acetolactate synthase (EC 2.2.1.6). Genes: ilvH (BN983_03290, A0A024P809), ilvB_2 (BN983_03289, A0A024P982)
  2 pyruvate + H(+) = (2S)-2-acetolactate + CO2 [RHEA:25249]
Step 2 of 4: ketol-acid reductoisomerase (NADP(+)) (EC 1.1.1.86); ketol-acid reductoisomerase [NAD(P)(+)] (EC 1.1.1.383). Genes: ilvC (BN983_03291, A0A024P767)
  (2R)-2,3-dihydroxy-3-methylbutanoate + NADP(+) = (2S)-2-acetolactate + NADPH + H(+) [RHEA:22068]
  (2R,3R)-2,3-dihydroxy-3-methylpentanoate + NADP(+) = (S)-2-ethyl-2-hydroxy-3-oxobutanoate + NADPH + H(+) [RHEA:13493]
Step 3 of 4: dihydroxy-acid dehydratase (EC 4.2.1.9). Genes: ilvD_2 (BN983_00753, A0A059NW58)
  (2R,3R)-2,3-dihydroxy-3-methylpentanoate = (S)-3-methyl-2-oxopentanoate + H2O [RHEA:27694]
  (2R)-2,3-dihydroxy-3-methylbutanoate = 3-methyl-2-oxobutanoate + H2O [RHEA:24809]
Step 4 of 4: branched-chain-amino-acid transaminase (EC 2.6.1.42). Genes: ilvE (BN983_03287, A0A024P8C7)
  L-isoleucine + 2-oxoglutarate = (S)-3-methyl-2-oxopentanoate + L-glutamate [RHEA:24801]
  L-leucine + 2-oxoglutarate = 4-methyl-2-oxopentanoate + L-glutamate [RHEA:18321]
  L-valine + 2-oxoglutarate = 3-methyl-2-oxobutanoate + L-glutamate [RHEA:24813]
Step 4 of 4: branched-chain-amino-acid transaminase (EC 2.6.1.42). Genes: ilvK (BN983_01608, A0A059NYR2)
  L-isoleucine + 2-oxoglutarate = (S)-3-methyl-2-oxopentanoate + L-glutamate [RHEA:24801]
  L-valine + 2-oxoglutarate = 3-methyl-2-oxobutanoate + L-glutamate [RHEA:24813]
  L-leucine + 2-oxoglutarate = 4-methyl-2-oxopentanoate + L-glutamate [RHEA:18321]

Pathway: L-isoleucine biosynthesis (amino-acid biosynthesis) in Halobacillus karajensis.
